Gluconeogenesis in Liquorilactobacillus mali KCTC 3596 = DSM 20444

Class: Carbohydrate biosynthesis. Proteins placed by automatic annotation (unreviewed entries).

Member: fructose-bisphosphatase (EC 3.1.3.11). Genes: fbp (FD00_GL001932, A0A0R2DXY8)
  beta-D-fructose 1,6-bisphosphate + H2O = beta-D-fructose 6-phosphate + phosphate [RHEA:11064]
Member: glucose-6-phosphate isomerase (EC 5.3.1.9). Genes: pgi (FD00_GL000475, J0L7P7)
  alpha-D-glucose 6-phosphate = beta-D-fructose 6-phosphate [RHEA:11816]
Member: triose-phosphate isomerase (EC 5.3.1.1). Genes: tpiA (FD00_GL000016, J0UTR2)
  D-glyceraldehyde 3-phosphate = dihydroxyacetone phosphate [RHEA:18585]
